Long day regulated expression of florigens

Organism: Cynara cardunculus var. scolymus
Source: Plant Reactome R-CCD-8934036; GO: inflorescence development (GO:0010229)

Inferred computationally, by protein orthology, from the curated rice pathway; names of forms and residue numbers follow that pathway's proteins.

Part of: Inflorescence development

Steps (the source gives no order; links and order are inferred where one step's product is used by another):

1. Expression of PhyB under long day photoperiod
Outputs: Homologues of PfrB
Takes place in: nucleoplasm
Activators (+): Long day Photoperiod
Where:
  Homologues of PfrB = any of Ccrd_021987, Ccrd_007778
Leads to: step 2, step 4

2. Expression of Hd1 under long day photoperiod
Outputs: Homologues of Hd1
Takes place in: nucleoplasm
Inhibited by: Homologues of PfrB | HDR1:OSK4 | Homologues of COP1 | Hd1:Ghd7
Where:
  Homologues of Hd1 = any of Ccrd_005353, Ccrd_012642
  HDR1:OSK4 = complex of Ghost homologue of HDR1, Homologues of OSK4
  Homologues of OSK4 = any of Ccrd_022530, Ccrd_019144, Ccrd_012524
  Homologues of COP1 = any of Ccrd_004869, Ccrd_012215, Ccrd_001018
  Hd1:Ghd7 = complex of Ghost homologue of Ghd7, Homologues of Hd1
Leads to: step 3

3. Formation of OsHAPL1:DTH8:Hd1 regulatory complex
Ccrd_013105 + Homologues of Hd1 + Homologues of OsDrAp2 => OsHAPL1:DTH8:Hd1
Takes place in: nucleoplasm
Where:
  Homologues of OsDrAp2 = any of Ccrd_000540, Ccrd_020950
  OsHAPL1:DTH8:Hd1 = complex of Ccrd_013105, Homologues of Hd1, Homologues of OsDrAp2

4. Expression of COL13
Outputs: Ccrd_003488
Takes place in: nucleoplasm
Activators (+): Homologues of PfrB

5. Expression of MADS14 under long day photoperiod
Outputs: Homologues of MADS15
Takes place in: nucleoplasm
Where:
  Homologues of MADS15 = any of Ccrd_022476, Ccrd_015202

6. Expression of MADS15 under long day photoperiod
Outputs: Homologues of MADS15
Takes place in: nucleoplasm

7. Expression of IDS1
Outputs: Ccrd_012088
Takes place in: nucleoplasm
Inhibited by: Homologues of HDT701
Where:
  Homologues of HDT701 = any of Ccrd_007277, Ccrd_021842

Members (19): Ccrd_000540, Ccrd_001018, Ccrd_003488, Ccrd_004869, Ccrd_005353, Ccrd_007277, Ccrd_007778, Ccrd_012088, Ccrd_012215, Ccrd_012524, Ccrd_012642, Ccrd_013105, Ccrd_015202, Ccrd_019144, Ccrd_020950, Ccrd_021842, Ccrd_021987, Ccrd_022476, Ccrd_022530